Pathway: Polyketide sugar unit biosynthesis - Ruania alkalisoli
KEGG pathway halt00523
Organism: Ruania alkalisoli (Prokaryotes > Bacteria > Actinomycetota > Ruania)
Derived from the reference map by orthology, which does not show that the pathway is active here.
Class: Metabolism > Metabolism of terpenoids and polyketides

Reactions
  dTDP-3,4-dioxo-2,6-dideoxy-D-glucose => dTDP-4-oxo-2,6-dideoxy-D-allose. dTDP-3,4-dioxo-2,6-dideoxy-D-glucose + NADPH + H+ <=> dTDP-4-oxo-2,6-dideoxy-D-allose + NADP+ (R11051, EC 1.1.1.-). Catalysed by NDP-hexose C3-ketoreductase / dTDP-4-oxo-2-deoxy-alpha-D-pentos-2-ene 2,3-reductase: IM660_06075.
  dTDP-4-oxo-2-deoxy-alpha-D-pentos-2-ene => dTDP-4-oxo-2-deoxy-beta-L-xylose. dTDP-4-oxo-2-deoxy-alpha-D-pentos-2-ene + NADPH + H+ <=> dTDP-4-oxo-2-deoxy-beta-L-xylose + NADP+ (R11474, EC 1.1.1.-). Catalysed by NDP-hexose C3-ketoreductase / dTDP-4-oxo-2-deoxy-alpha-D-pentos-2-ene 2,3-reductase: IM660_06075.

Compounds on the reference map, across all species
D-Glucose 1-phosphate; dTDP-4-dehydro-beta-L-rhamnose; dTDP-glucose; dTDP-6-deoxy-beta-L-talose; dTDP-L-rhamnose; dTDP-4-amino-4,6-dideoxy-D-glucose; dTDP-D-glucuronate; dTDP-3,4-dioxo-2,6-dideoxy-D-glucose; dTDP-D-fucose; dTDP-4-dimethylamino-4,6-dideoxy-5-C-methyl-D-allose; dTDP-4-oxo-5-C-methyl-L-rhamnose; dTDP-4-amino-4,6-dideoxy-5-C-methyl-D-allose; dTDP-4-oxo-6-deoxy-D-glucose; dTDP-3-oxo-6-deoxy-D-glucose; dTDP-3-oxo-4,6-dideoxy-D-glucose; dTDP-3-amino-3,4,6-trideoxy-D-glucose; dTDP-D-desosamine; dTDP-6-deoxy-D-allose; dTDP-3-methyl-4-oxo-2,6-dideoxy-L-allose; dTDP-L-mycarose; Maltol; dTDP-L-megosamine; dTDP-L-olivose; dTDP-L-oleandrose; dTDP-4-oxo-2,6-dideoxy-D-glucose; dTDP-3-amino-3,6-dideoxy-D-glucose; dTDP-4-oxo-6-deoxy-D-allose; dTDP-4-oxo-2,6-dideoxy-L-mannose; dTDP-4-oxo-2,6-dideoxy-D-allose; dTDP-D-mycaminose; dTDP-3-amino-2,3,6-trideoxy-4-keto-D-glucose; dTDP-5-dimethyl-L-lyxose; dTDP-3-oxo-2,6-dideoxy-D-glucose; dTDP-2,6-dideoxy-D-kanosamine; dTDP-D-angolosamine; dTDP-4-oxo-2,3,6-trideoxy-D-glucose; dTDP-4-amino-2,3,4,6-tetradeoxy-D-glucose; dTDP-D-forosamine; dTDP-3-methyl-4-oxo-2,6-dideoxy-D-glucose; dTDP-3-amino-3,6-dideoxy-alpha-D-galactopyranose; dTDP-3-dimethylamino-3,6-dideoxy-alpha-D-galactopyranose; dTDP-3-dehydro-6-deoxy-alpha-D-galactopyranose; dTDP-3-acetamido-3,6-dideoxy-alpha-D-galactopyranose; dTDP-alpha-D-fucofuranose; dTDP-3-O-methyl-4-oxo-2,6-dideoxy-L-mannose; dTDP-3-N,N-dimethylamino-2,3,6-trideoxy-4-keto-D-glucose; dTDP-3-N,N-dimethylamino-4-oxo-2,3,6-trideoxy-L-allose; dTDP-4-hydroxyamino-4,6-dideoxy-alpha-D-glucose; dTDP-4-deoxy-4-thio-alpha-D-digitoxose; dTDP-3-O-methyl-beta-L-rhamnose; dTDP-4-oxo-alpha-D-xylose; dTDP-4-oxo-2-deoxy-alpha-D-pentos-2-ene; dTDP-4-oxo-2-deoxy-beta-L-xylose; dTDP-4-amino-2,4-dideoxy-beta-L-xylose; dTDP-4-methylamino-2,4-dideoxy-beta-L-xylose; dTDP-4-ethylamino-3-O-methyl-2,4-dideoxy-L-threo-pentopyranose; dTDP-3-methyl-4-oxo-alpha-D-ribopyranose; dTDP-madurosamine

Related pathways
  Novobiocin biosynthesis; Amino sugar and nucleotide sugar metabolism; Streptomycin biosynthesis
